N-acetylneuraminate degradation in Caldilinea aerophila DSM 14535 = NBRC 104270

Class: Amino-sugar metabolism. Proteins placed by automatic annotation (unreviewed entries).

Sub-pathway: D-fructose 6-phosphate from N-acetylneuraminate
Step 3 of 5: N-acylglucosamine-6-phosphate 2-epimerase (EC 5.1.3.9). Genes: nanE (CLDAP_03080, I0HZB0)
  an N-acyl-D-glucosamine 6-phosphate = an N-acyl-D-mannosamine 6-phosphate [RHEA:23932]
